Target: Selenbp2
Organism: Mus musculus (translated from human by orthology)
Identifier: A0A0R4J135

Regulation collected from pathway and interaction resources:
Foxp3 (Forkhead box protein P3) regulates transcription of Selenbp2 [HTRIdb; PMID 20554955]
Binding partners, no direction known: Lrif1 [HPRD, SPIKE; PMID 16169070]; Med31 [HPRD, Lit-BM-17, SPIKE; PMID 16169070, 21900206]; Poldip2 [HPRD, SPIKE; PMID 16169070]; Rpa1 [HPRD, SPIKE; PMID 16169070]; Trip13 [HPRD, HuRI, IntAct, SPIKE; PMID 16189514, 29892012, 31515488, 32296183]; Usp33 [IntAct, Lit-BM-17; PMID 19118533]